Transferases: transferring aldehyde or ketonic groups (EC 2.2) in the metabolic network rhea_HELPY of Helicobacter pylori (strain ATCC 700392 / 26695) (Campylobacter pylori)

- transaldolase: beta-D-fructose 6-phosphate + D-erythrose 4-phosphate <=> D-glyceraldehyde 3-phosphate + D-sedoheptulose 7-phosphate [generic compartment 1]. Genes: HP_1495. EC 2.2.1.2
- 1-deoxy-D-xylulose-5-phosphate synthase: D-glyceraldehyde 3-phosphate + H(+) + pyruvate <=> CO2 + 1-deoxy-D-xylulose 5-phosphate [generic compartment 1]. Genes: HP_0354. EC 2.2.1.7
